Thiamine diphosphate biosynthesis in Exiguobacterium artemiae 255-15

Class: Cofactor biosynthesis. Proteins placed by automatic annotation (unreviewed entries).

Sub-pathway: thiamine phosphate from 4-amino-2-methyl-5-diphosphomethylpyrimidine and 4-methyl-5-(2-phosphoethyl)-thiazole
Step 1 of 1: thiamine phosphate synthase (EC 2.5.1.3). Genes: thiE (Exig_0542, B1YJJ3)
  2-[(2R,5Z)-2-carboxy-4-methylthiazol-5(2H)-ylidene]ethyl phosphate + 4-amino-2-methyl-5-(diphosphooxymethyl)pyrimidine + 2 H(+) = thiamine phosphate + CO2 + diphosphate [RHEA:47844]
  4-methyl-5-(2-phosphooxyethyl)-thiazole + 4-amino-2-methyl-5-(diphosphooxymethyl)pyrimidine + H(+) = thiamine phosphate + diphosphate [RHEA:22328]
  2-(2-carboxy-4-methylthiazol-5-yl)ethyl phosphate + 4-amino-2-methyl-5-(diphosphooxymethyl)pyrimidine + 2 H(+) = thiamine phosphate + CO2 + diphosphate [RHEA:47848]

Not placed at a step:
Member: aminopyrimidine aminohydrolase (EC 3.5.99.2). Genes: Exig_0935 (B1YLT2)
  4-amino-5-aminomethyl-2-methylpyrimidine + H2O = 4-amino-5-hydroxymethyl-2-methylpyrimidine + NH4(+) [RHEA:31799]
  thiamine + H2O = 5-(2-hydroxyethyl)-4-methylthiazole + 4-amino-5-hydroxymethyl-2-methylpyrimidine + H(+) [RHEA:17509]
